Adenosylcobalamin biosynthesis in Wenzhouxiangella limi

Class: Cofactor biosynthesis. Proteins placed by automatic annotation (unreviewed entries).

Sub-pathway: adenosylcobalamin from cob(II)yrinate a,c-diamide
Step 2 of 7: corrinoid adenosyltransferase (EC 2.5.1.17). Genes: G3I74_09995 (A0A845V7A3)
  2 cob(II)alamin + reduced [electron-transfer flavoprotein] + 2 ATP = 2 adenosylcob(III)alamin + 2 triphosphate + oxidized [electron-transfer flavoprotein] + 3 H(+) [RHEA:28671]
  2 cob(II)yrinate a,c diamide + reduced [electron-transfer flavoprotein] + 2 ATP = 2 adenosylcob(III)yrinate a,c-diamide + 2 triphosphate + oxidized [electron-transfer flavoprotein] + 3 H(+) [RHEA:11528]
